Organism: Homo sapiens
Evidence: text mining, prediction, high-throughput screens or automatic expansion of pathway diagrams; not curated as such by hand

Text-mined or predicted regulation:
Transcription factors without a cited paper, each regulates transcription of [this gene product]: CEBPA, E2F4, FOXP1 [PAZAR, DoRothEA confidence D]; ELK1 [JASPAR, ReMap, DoRothEA confidence C]; GABPA [ENCODE-proximal]; KMT2B [ReMap, DoRothEA confidence D]

Target: OGFOD2
Identifier: Q6N063
Protein name: 2-oxoglutarate and iron-dependent oxygenase domain-containing protein 2